2763667.3 (emmamglass/ProbioticsAndWomensHealth): Chloroalkane and chloroalkene degradation
Organism: Wansuia hejianensis
4 reactions and 8 genes.
The model file names no subsystems; reactions are grouped by the subsystem or pathway that their identifiers have in BiGG, VMH, KEGG or MetaCyc, so a group may be only a fragment of its pathway.
Identifiers like bfr:BF1290 are KEGG genes, often of other species, which seem to stand in for this genome's matching genes.

1. cis-3-Chloro-2-propene-1-ol:NAD+ oxidoreductase (rxn14089_c), EC 1.1.1.1
   cis-3-Chloro-2-propene-1-ol + NAD <-> cis-3-Chloroallyl aldehyde + NADH + H+  (cytosol)
   Genes: bfr:BF1290 or sbu:SpiBuddy_2716 or blab:EYS05_02125 or rle:pRL120042

2. rxn06890 (rxn06890_c), EC 1.2.1.3
   H2O + cis-3-Chloroallyl aldehyde -> cis-3-Chloroacrylic acid + 3 H+  (cytosol)
   Genes: rum:CK1_37570 or cpor:BED41_00575

3. Reduced Ferredoxin:Acetylene Oxidoreductase (Atp-Hydrolysing) (rxn06926_c), EC 1.18.6.1
   Ethyne + H2O + ATP + H+ + Reducedferredoxin <-> Ethylene + ADP + Phosphate + Oxidizedferredoxin  (cytosol)
   Genes: rto:RTO_03610 or elm:ELI_1717

4. Chloroacetaldehyde:NAD+ oxidoreductase (rxn03598_c), EC 1.2.1.-, 1.2.1.3
   2-Chloroethanal + H2O + NAD <-> Chloroacetic acid + NADH + 2 H+  (cytosol)
   Genes: rum:CK1_37570 or cpor:BED41_00575

Genes: bfr:BF1290, sbu:SpiBuddy_2716, blab:EYS05_02125, rle:pRL120042, rto:RTO_03610, elm:ELI_1717, rum:CK1_37570, cpor:BED41_00575